zeaxanthin biosynthesis

Organism: Olea europaea var. sylvestris
Source: Oeuropaea_sylvestrisCyc enzyme list, placed on PMN pathways by enzyme name (computationally predicted pathway/genome database)

Reactions in order:
1. β-carotene + dioxygen + 2 reduced ferredoxin [iron-sulfur] cluster + 2 H+ => β-cryptoxanthin + H2O + 2 oxidized ferredoxin [iron-sulfur] cluster (EC 1.14.99.-; RXN-8025)
   enzyme: Beta-carotene 3-hydroxylase, encoded by Oeu060467.1, Oeu060468.1, Oeu036902.1
2. β-cryptoxanthin + dioxygen + 2 reduced ferredoxin [iron-sulfur] cluster + 2 H+ => zeaxanthin + H2O + 2 oxidized ferredoxin [iron-sulfur] cluster (EC 1.14.99.-; RXN-8026)
   no enzyme is linked to this step in the database

Genes (3): Oeu060467.1, Oeu060468.1, Oeu036902.1

Identifier: PWY-5944
Pathway class: C40 Carotenoid Biosynthesis
Part of: superpathway of carotenoid biosynthesis in plants
Linked pathways: β-carotene -> β-carotene biosynthesis
Evidence in the reference record: computational

Summary (from the reference record of this pathway):
General information: Carotenoids with cyclic ends are integral constituents of plants, algae and cyanobacteria photosynthetic reaction centers. Animals, including humans, cannot synthesize carotenoids, although they are an essential source of retinoids and vitamin A. These isoprenoids pigments are lipid-soluble and are involved in a variety of functions including: protection against photooxidative stress through energy-dissipation of excess light absorbed by the antenna pigments; light-harvest for photosynthesis; the prominent lutein, as well as zeaxanthin, are involved in the reduction of cataract and macular degeneration; others are exploited as coloring agents in flowers and fruits to attract pollinators (and in industry as food colorant) and agents of seed dispersal; finally they are precursors for the plant growth hormone abscisic acid and vitamin A (for a succinct review of the applications of carotenoids, see [PMID 15012246]). Carotenoids are C40 isoprenoids which consist of eight isoprene units and can be divided in two major groups: carotene and xanthophylls. Carotenes are linear or cyclized hydrocarbons such as lycopene, α-carotene and β-carotene. Xanthophylls are oxygenated derivatives (epoxy, keto or hydroxyl groups) of carotenes; for example: lutein, zeaxanthin. The carotenoid composition varies from species to species; the concentration and composition of xanthophylls are affected by light intensity and the accumulation of specific carotenoids in fruit and flower chromoplasts is a highly, developmentally regulated process [PMID 12232210, 8485401]. Important carotenoids variations are observed during fruit ripening (for review, see [PMID 10205893]). Higher plant chloroplasts typically accumulate lutein, β-carotene, violaxanthin and neoxanthin in the thylakoid membrane-bound photosystems [PMID 1885603]. β-Carotene is generally found in the reaction center where it plays a critical photoprotective role by quenching triplet chlorophyll and singlet oxygen, and can undergo rapid degradation during photooxidation. Adjacent to the reaction centers, in the core complex proteins, β-carotene and lutein can be found [PMID 1885603, 8444169]. Finally, the surrounding antenna complexes contain xanthophylls (lutein, violaxanthin and neoxanthin) [PMID 1885603, 8444169]. In the chromoplasts of ripening fruits and flower petals, and in the chloroplasts of senescing leaves, the carotenoids are found in membranes or in oil bodies or other structures within the stroma. This pathway: Carotenes are oxygenated in various ways (hydroxylation, epoxydation, de-epoxidation) to form xanthophylls which comprise most of the carotenoid pigments in the thylakoid membranes. Hydroxylations play an important role in the oxygenation of carotenes and are catalyzed by hydroxylases acting specifically onto β or ε rings. It has been postulated that the regulation of ε-cyclase, possibly through control of gene expression, determines xanthophylls composition in leaves and other plant tissues, since its products (δ-carotene) is destined to the α-carotene branch [PMID 10205893]. Zeaxanthin is one of the most common carotenoid alcohols found in nature. It is the pigment that gives corn, saffron, and many other plants their characteristic color. Zeaxanthin breaks down to form picrocrocin and safranal, which are responsible for the taste and aroma of saffron.
